# One carbon pool by folate - Xylanimonas allomyrinae
KEGG pathway xyl00670
Organism: Xylanimonas allomyrinae (Prokaryotes > Bacteria > Actinomycetota > Xylanimonas)
The steps and any description are KEGG's general ones. This genome's genes are matched to them by orthology.
Only part of this genome's gene assignments is listed here.
Class: Metabolism > Metabolism of cofactors and vitamins

Methionine degradation (module M00035, partly present)
(1) L-Methionine => S-Adenosyl-L-methionine. Orthophosphate + Diphosphate + S-Adenosyl-L-methionine <=> ATP + L-Methionine + H2O (R00177, EC 2.5.1.6). Catalysed by S-adenosylmethionine synthetase: ET495_04860.
(2) S-Adenosyl-L-methionine => S-Adenosyl-L-homocysteine. Reaction R04858.
(3) S-Adenosyl-L-homocysteine => L-Homocysteine. S-Adenosyl-L-homocysteine + H2O <=> Adenosine + L-Homocysteine (R00192, EC 3.13.2.1). Catalysed by adenosylhomocysteinase: ET495_08875.
(4) L-Serine + L-Homocysteine => L-Cystathionine. L-Serine + L-Homocysteine <=> L-Cystathionine + H2O (R01290, EC 4.2.1.22). Catalysed by cystathionine beta-synthase: ET495_00255.

C1-unit interconversion, prokaryotes (module M00140, partly present)
(1) Tetrahydrofolate <=> 5,10-Methylenetetrahydrofolate. 5,10-Methylenetetrahydrofolate + Glycine + H2O <=> Tetrahydrofolate + L-Serine (R00945, EC 2.1.2.1). Catalysed by glycine hydroxymethyltransferase: ET495_16415.
(2) 5,10-Methylenetetrahydrofolate <=> 5,10-Methenyltetrahydrofolate. 5,10-Methylenetetrahydrofolate + NADP+ <=> 5,10-Methenyltetrahydrofolate + NADPH (R01220, EC 1.5.1.5). Catalysed by methylenetetrahydrofolate dehydrogenase (NADP+) / methenyltetrahydrofolate cyclohydrolase: ET495_16420.
(3) 5,10-Methenyltetrahydrofolate <=> 10-Formyltetrahydrofolate. 5,10-Methenyltetrahydrofolate + H2O <=> 10-Formyltetrahydrofolate + H+ (R01655, EC 3.5.4.9). Catalysed by methylenetetrahydrofolate dehydrogenase (NADP+) / methenyltetrahydrofolate cyclohydrolase: ET495_16420.
(4) 10-Formyltetrahydrofolate <=> Tetrahydrofolate. Reaction R00943.

Further reactions
5-Methyltetrahydrofolate <=> Tetrahydrofolate. 5-Methyltetrahydrofolate + L-Homocysteine <=> Tetrahydrofolate + L-Methionine (R00946, EC 2.1.1.13). Catalysed by 5-methyltetrahydrofolate--homocysteine methyltransferase: metH (ET495_05950).
Tetrahydrofolate <=> 5,10-Methylenetetrahydrofolate. [Protein]-S8-aminomethyldihydrolipoyllysine + Tetrahydrofolate <=> Dihydrolipoylprotein + 5,10-Methylenetetrahydrofolate + Ammonia (R04125, EC 2.1.2.10). Catalysed by glycine cleavage system T protein (aminomethyltransferase): gcvT (ET495_13255).
5,10-Methylenetetrahydrofolate <=> Dihydrofolate. dUMP + 5,10-Methylenetetrahydrofolate <=> Dihydrofolate + dTMP (R02101, EC 2.1.1.45). Catalysed by thymidylate synthase: ET495_10335.
Dihydrofolate <=> Tetrahydrofolate. Tetrahydrofolate + NAD+ <=> Dihydrofolate + NADH + H+ (R00936, EC 1.5.1.3). Catalysed by dihydrofolate reductase: ET495_10330.
Dihydrofolate <=> Tetrahydrofolate. Tetrahydrofolate + NADP+ <=> Dihydrofolate + NADPH + H+ (R00939, EC 1.5.1.3). Catalysed by dihydrofolate reductase: ET495_10330.
5,10-Methylenetetrahydrofolate => 5-Methyltetrahydrofolate. 5-Methyltetrahydrofolate + NAD+ <=> 5,10-Methylenetetrahydrofolate + NADH + H+ (R07168, EC 1.5.1.54). Catalysed by methylenetetrahydrofolate reductase (NADH): ET495_13290.
5,10-Methenyltetrahydrofolate => Folinic acid. Folinic acid <=> 5,10-Methenyltetrahydrofolate + H2O (R02300, EC 2.1.2.10). Catalysed by glycine cleavage system T protein (aminomethyltransferase): gcvT.
5,10-Methenyltetrahydrofolate => Tetrahydrofolate. 5'-Phosphoribosylglycinamide + 5,10-Methenyltetrahydrofolate + H2O <=> 5'-Phosphoribosyl-N-formylglycinamide + Tetrahydrofolate (R04326, EC 2.1.2.2). Catalysed by phosphoribosylglycinamide formyltransferase 1: ET495_16260.
10-Formyltetrahydrofolate => Tetrahydrofolate. 10-Formyltetrahydrofolate + H2O <=> Formate + Tetrahydrofolate (R00944, EC 3.5.1.10). Catalysed by formyltetrahydrofolate deformylase: purU (ET495_16370).
10-Formyltetrahydrofolate <=> Tetrahydrofolate. 10-Formyltetrahydrofolate + 5'-Phosphoribosylglycinamide <=> Tetrahydrofolate + 5'-Phosphoribosyl-N-formylglycinamide (R04325, EC 2.1.2.2). Catalysed by phosphoribosylglycinamide formyltransferase 1: ET495_16260.
10-Formyltetrahydrofolate <=> Tetrahydrofolate. 10-Formyltetrahydrofolate + 1-(5'-Phosphoribosyl)-5-amino-4-imidazolecarboxamide <=> Tetrahydrofolate + 1-(5'-Phosphoribosyl)-5-formamido-4-imidazolecarboxamide (R04560, EC 2.1.2.3). Catalysed by phosphoribosylaminoimidazolecarboxamide formyltransferase / IMP cyclohydrolase: purH (ET495_16330).
Folate => Tetrahydrofolate. Tetrahydrofolate + 2 NAD+ <=> Folate + 2 NADH + 2 H+ (R00937, EC 1.5.1.3). Catalysed by dihydrofolate reductase: ET495_10330.
Folate => Tetrahydrofolate. Tetrahydrofolate + 2 NADP+ <=> Folate + 2 NADPH + 2 H+ (R00940, EC 1.5.1.3). Catalysed by dihydrofolate reductase: ET495_10330.
Folate <=> Dihydrofolate. Dihydrofolate + NAD+ <=> Folate + NADH + H+ (R02235, EC 1.5.1.3). Catalysed by dihydrofolate reductase: ET495_10330.
Folate <=> Dihydrofolate. Dihydrofolate + NADP+ <=> Folate + NADPH + H+ (R02236, EC 1.5.1.3). Catalysed by dihydrofolate reductase: ET495_10330.

Other genes on the map
lpdA (ET495_07590): dihydrolipoyl dehydrogenase [K00382; EC 1.8.1.4]
gcvH (ET495_13260): glycine cleavage system protein GcvH [K02437]
